Purine nucleoside salvage in Operophtera brumata

Class: Purine metabolism. Proteins placed by automatic annotation (unreviewed entries).

Member: purine-nucleoside phosphorylase (EC 2.4.2.1). Genes: OBRU01_00610 (A0A0L7LVD2)
  inosine + phosphate = alpha-D-ribose 1-phosphate + hypoxanthine [RHEA:27646]
  guanosine + phosphate = alpha-D-ribose 1-phosphate + guanine [RHEA:13233]
  2'-deoxyguanosine + phosphate = 2-deoxy-alpha-D-ribose 1-phosphate + guanine [RHEA:27738]
  2'-deoxyinosine + phosphate = 2-deoxy-alpha-D-ribose 1-phosphate + hypoxanthine [RHEA:27750]
